Organism: Zea mays NC358
Source: MaizeGDB_E2P2_NC358 E2P2 pathway table (computationally predicted pathway/genome database)

Reaction steps:
1. α-linolenate + dioxygen => 9(S)-HPOTE (EC 1.13.11)
   no enzyme is linked to this step in the database
2. 9(S)-HPOTE => (3Z,6Z)-nonadienal + 9-oxo-nonanoate (EC 4.2.1.M17)
   no enzyme is linked to this step in the database
3. linoleate + dioxygen => (9S)-HPODE (EC 1.13.11.58)
   enzyme: linoleate 9S-lipoxygenase, encoded by Zm00037ab054450, Zm00037ab054460, Zm00037ab054470, Zm00037ab067910, Zm00037ab134520, Zm00037ab145590, Zm00037ab145610, Zm00037ab219090
4. (9S)-HPODE => (3Z)-nonenal + 9-oxo-nonanoate (EC 4.2.1.M17)
   no enzyme is linked to this step in the database

Genes (8): Zm00037ab054450, Zm00037ab054460, Zm00037ab054470, Zm00037ab067910, Zm00037ab134520, Zm00037ab145590, Zm00037ab145610, Zm00037ab219090

Pathway name: 9-lipoxygenase and 9-hydroperoxide lyase pathway

Identifier: PWY-5408
Synonyms: 9-lipoxygenase and 9-hydroperoxide lyase pathway
Pathway class: Fatty Acid Derivative Biosynthesis
Expected taxonomic range: Viridiplantae
Evidence in the reference record: experimental
References: PMID 16116284, 11828481, 12221977

Summary (from the reference record of this pathway):
Lipoxygenases (LOX) are ubiquitous enzymes in eukaryotes. Depending on the positional specificities, they are further classified as 9-LOX and 13-LOX, converting poly unsaturated fatty acids to 9-hydroperoxides and 13-hydroperoxides, respectively. In plants, most reported LOXs are 13-LOXs, which is important in the biosynthesis of plant hormone jasmonic acid. The hydroperoxide intermediates can be converted to aldehydes and oxoacids by hydroperoxide lyases (HPL). HPLs are divided into two groups, 9-HPL and 13-HPL, depending on their substrate preferences, either being 9-hydroperoxides, or 13-hydroperoxides. The aldehydes produced by 9-HPL are known as defense compounds, as well as special flavors. For example, (2E)-nonenal gives the cardboard flavor of aged beer, and the off-flavor of aged milled rice. 9-HPL activity has only been reported from a few plant species including rice and cucumber.
